MapMan bin: Protein biosynthesis > ribosome biogenesis > small ribosomal subunit (SSU) > SSU processome > pre-40S ribosomal subunit nuclear assembly > UtpB module
Species: Salvia bowleyana
Database: MapMan bin assignment (PLAZA 5.0)
Identifier: 17.1.3.2.1.3
Parent bin: Protein biosynthesis > ribosome biogenesis > small ribosomal subunit (SSU) > SSU processome > pre-40S ribosomal subunit nuclear assembly
Child terms with annotated genes: Protein biosynthesis > ribosome biogenesis > small ribosomal subunit (SSU) > SSU processome > pre-40S ribosomal subunit nuclear assembly > UtpB module > assembly factor (UTP18) (2); Protein biosynthesis > ribosome biogenesis > small ribosomal subunit (SSU) > SSU processome > pre-40S ribosomal subunit nuclear assembly > UtpB module > assembly factor (UTP12) (1); Protein biosynthesis > ribosome biogenesis > small ribosomal subunit (SSU) > SSU processome > pre-40S ribosomal subunit nuclear assembly > UtpB module > assembly factor (TOZ) (2); Protein biosynthesis > ribosome biogenesis > small ribosomal subunit (SSU) > SSU processome > pre-40S ribosomal subunit nuclear assembly > UtpB module > assembly factor (PWP2/UTP1) (1); Protein biosynthesis > ribosome biogenesis > small ribosomal subunit (SSU) > SSU processome > pre-40S ribosomal subunit nuclear assembly > UtpB module > assembly factor (UTP6) (1)

Protein biosynthesis > ribosome biogenesis > small ribosomal subunit (SSU) > SSU processome > pre-40S ribosomal subunit nuclear assembly > UtpB module > assembly factor (UTP18) (2):
- SalBow3G3235
- SalBow6G4122

Protein biosynthesis > ribosome biogenesis > small ribosomal subunit (SSU) > SSU processome > pre-40S ribosomal subunit nuclear assembly > UtpB module > assembly factor (UTP12) (1):
- SalBow3G2891

Protein biosynthesis > ribosome biogenesis > small ribosomal subunit (SSU) > SSU processome > pre-40S ribosomal subunit nuclear assembly > UtpB module > assembly factor (TOZ) (2):
SalBow4G2121, SalBow4G2875

Protein biosynthesis > ribosome biogenesis > small ribosomal subunit (SSU) > SSU processome > pre-40S ribosomal subunit nuclear assembly > UtpB module > assembly factor (PWP2/UTP1) (1):
SalBow2G0244

Protein biosynthesis > ribosome biogenesis > small ribosomal subunit (SSU) > SSU processome > pre-40S ribosomal subunit nuclear assembly > UtpB module > assembly factor (UTP6) (1):
SalBow8G4792
